Organism: Geodermatophilus africanus. Proteins placed by automatic annotation (unreviewed entries).

Sub-pathway: L-tryptophan from chorismate
Step 1 of 5: anthranilate synthase (EC 4.1.3.27). Genes: trpE (SAMN05660209_02312, A0A1H3HYB1)
  chorismate + L-glutamine = anthranilate + pyruvate + L-glutamate + H(+) [RHEA:21732]
Step 2 of 5: anthranilate phosphoribosyltransferase (EC 2.4.2.18). Genes: trpD (SAMN05660209_02179, A0A1H3HMV6)
  N-(5-phospho-beta-D-ribosyl)anthranilate + diphosphate = 5-phospho-alpha-D-ribose 1-diphosphate + anthranilate [RHEA:11768]
Step 4 of 5: indole-3-glycerol-phosphate synthase (EC 4.1.1.48). Genes: trpC (SAMN05660209_02314, A0A1H3I0D3)
  1-(2-carboxyphenylamino)-1-deoxy-D-ribulose 5-phosphate + H(+) = (1S,2R)-1-C-(indol-3-yl)glycerol 3-phosphate + CO2 + H2O [RHEA:23476]
Step 5 of 5: tryptophan synthase (EC 4.2.1.20). Genes: trpB (SAMN05660209_02316, A0A1H3HYN6), trpA (SAMN05660209_02317, A0A1H3HYT5)
  (1S,2R)-1-C-(indol-3-yl)glycerol 3-phosphate + L-serine = D-glyceraldehyde 3-phosphate + L-tryptophan + H2O [RHEA:10532]

Pathway: L-tryptophan biosynthesis (amino-acid biosynthesis) in Geodermatophilus africanus.
